A KEGG organism pathway
Organism: Gasterosteus aculeatus (three-spined stickleback) (Eukaryotes > Animals > Fishes > other Teleostei)
Derived from the reference map by orthology, which does not show that the pathway is active here.

Reaction sequence 1
1) Lactosylceramide => Lc3Cer. UDP-N-acetyl-D-glucosamine + Lactosylceramide <=> UDP + Lc3Cer (R05971, EC 2.4.1.206). Catalysed by beta-1,3-N-acetylglucosaminyltransferase 5: b3gnt5b (120815575), b3gnt5a (120823419).
2) Lc3Cer => Lc4Cer. UDP-D-galactose + Lc3Cer <=> UDP + Lc4Cer (R06006, EC 2.4.1.86). Catalysed by beta-1,3-galactosyltransferase 1: 120827374, b3galt1b (120833687); beta-1,3-galactosyltransferase 2: 120815005, 120816537, 120817464, b3galt2 (120824092), 120824631, 120828191, b3galt8 (120831242).

Further reactions
- Lc3Cer => Paragloboside. UDP-D-galactose + Lc3Cer <=> UDP + Paragloboside (R05977, EC 2.4.1.275, 2.4.1.-). Catalysed by beta-1,4-galactosyltransferase 1: 120811611, b4galt1l (120817303); beta-1,4-galactosyltransferase 2: b4galt2 (120816058); beta-1,4-galactosyltransferase 3: si:dkey-199f5.8 (120810580), b4galt3 (120829516); beta-1,4-galactosyltransferase 4: b4galt4 (120822075).
- Lc4Cer => 3'-isoLM1. CMP-N-acetylneuraminate + Lc4Cer <=> CMP + 3'-isoLM1 (R06153, EC 2.4.3.6). Catalysed by N-acetyllactosaminide alpha-2,3-sialyltransferase (sialyltransferase 6): st3gal3b (120815902), st3gal3a (120824016); beta-galactoside alpha-2,3-sialyltransferase (sialyltransferase 4C): st3gal4 (120821812).
- Paragloboside => nLc5Cer. UDP-N-acetyl-D-glucosamine + Paragloboside <=> UDP + nLc5Cer (R05975, EC 2.4.1.149). Catalysed by N-acetyllactosaminide beta-1,3-N-acetylglucosaminyltransferase: 120818450, b3gnt2b (120820698), 120831821; beta-1,3-N-acetylglucosaminyltransferase 3: 120824339.
- nLc5Cer => nLc6Cer. UDP-D-galactose + nLc5Cer <=> UDP + nLc6Cer (R06033, EC 2.4.1.-). Catalysed by beta-1,4-galactosyltransferase 1: 120811611, b4galt1l; beta-1,4-galactosyltransferase 3: si:dkey-199f5.8, b4galt3; beta-1,4-galactosyltransferase 4: b4galt4.
- nLc6Cer => nLc7Cer. UDP-N-acetyl-D-glucosamine + nLc6Cer <=> UDP + nLc7Cer (R05974, EC 2.4.1.149). Catalysed by N-acetyllactosaminide beta-1,3-N-acetylglucosaminyltransferase: 120818450, b3gnt2b, 120831821; beta-1,3-N-acetylglucosaminyltransferase 3: 120824339.
- VI2Fuc-nLc6 => (Gal)3 (Glc)1 (GlcNAc)2 (LFuc)2 (Cer)1. GDP-L-fucose + VI2Fuc-nLc6 <=> GDP + G00081 (R06076, EC 2.4.1.152). Catalysed by 4-galactosyl-N-acetylglucosaminide 3-alpha-L-fucosyltransferase: 120817152, 120826554, fut9a (120833105); galactoside alpha-1,3-fucosyltransferase 4: 120827853.
- (Gal)3 (Glc)1 (GlcNAc)2 (LFuc)2 (Cer)1 => Trifucosyl Lewis y. GDP-L-fucose + G00081 <=> GDP + Trifucosyl Lewis y (R06227, EC 2.4.1.152, 2.4.1.-). Catalysed by 4-galactosyl-N-acetylglucosaminide 3-alpha-L-fucosyltransferase: 120817152, 120826554, fut9a; galactoside alpha-1,3-fucosyltransferase 4: 120827853.
- nLc6Cer => V3Fuc-nLc6Cer. GDP-L-fucose + nLc6Cer <=> GDP + V3Fuc-nLc6Cer (R06038, EC 2.4.1.152, 2.4.1.-). Catalysed by 4-galactosyl-N-acetylglucosaminide 3-alpha-L-fucosyltransferase: 120817152, 120826554, fut9a; galactoside alpha-1,3-fucosyltransferase 4: 120827853.
- V3Fuc-nLc6Cer => V3Fuc,III3Fuc-nLc6Cer. GDP-L-fucose + V3Fuc-nLc6Cer <=> GDP + V3Fuc,III3Fuc-nLc6Cer (R06221, EC 2.4.1.152, 2.4.1.-). Catalysed by 4-galactosyl-N-acetylglucosaminide 3-alpha-L-fucosyltransferase: 120817152, 120826554, fut9a; galactoside alpha-1,3-fucosyltransferase 4: 120827853.
- nLc6Cer => III3Fuc-nLc6Cer. GDP-L-fucose + nLc6Cer <=> GDP + III3Fuc-nLc6Cer (R06230, EC 2.4.1.152, 2.4.1.-). Catalysed by 4-galactosyl-N-acetylglucosaminide 3-alpha-L-fucosyltransferase: 120817152, 120826554, fut9a; galactoside alpha-1,3-fucosyltransferase 4: 120827853.
- IV2Fuc-nLc4Cer => III3,IV2Fuc-nLc4Cer. GDP-L-fucose + IV2Fuc-nLc4Cer <=> GDP + III3,IV2Fuc-nLc4Cer (R06095, EC 2.4.1.152, 2.4.1.-). Catalysed by 4-galactosyl-N-acetylglucosaminide 3-alpha-L-fucosyltransferase: 120817152, 120826554, fut9a; galactoside alpha-1,3-fucosyltransferase 4: 120827853.
- Paragloboside => III3Fuc-nLc4Cer. GDP-L-fucose + Paragloboside <=> GDP + III3Fuc-nLc4Cer (R06025, EC 2.4.1.152, 2.4.1.-). Catalysed by 4-galactosyl-N-acetylglucosaminide 3-alpha-L-fucosyltransferase: 120817152, 120826554, fut9a; galactoside alpha-1,3-fucosyltransferase 4: 120827853.
- Sialyl-3-paragloboside => 3',8'-LD1. CMP-N-acetylneuraminate + Sialyl-3-paragloboside <=> CMP + 3',8'-LD1 (R06032, EC 2.4.3.8). Catalysed by alpha-N-acetylneuraminate alpha-2,8-sialyltransferase (sialyltransferase 8A): 100174872.
- Sialyl-3-paragloboside => IV3NeuAc,III3Fuc-nLc4Cer. GDP-L-fucose + Sialyl-3-paragloboside <=> GDP + IV3NeuAc,III3Fuc-nLc4Cer (R06075, EC 2.4.1.-). Catalysed by galactoside alpha-1,3-fucosyltransferase 4: 120827853; galactoside alpha-1,3-fucosyltransferase 7: fut7 (120832206).
- nLc8Cer => (Gal)4 (Glc)1 (GlcNAc)3 (LFuc)1 (Cer)1. GDP-L-fucose + nLc8Cer <=> GDP + G00084 (R06039, EC 2.4.1.152, 2.4.1.-). Catalysed by 4-galactosyl-N-acetylglucosaminide 3-alpha-L-fucosyltransferase: 120817152, 120826554, fut9a; galactoside alpha-1,3-fucosyltransferase 4: 120827853.
- (Gal)4 (Glc)1 (GlcNAc)3 (LFuc)1 (Cer)1 => (Gal)4 (Glc)1 (GlcNAc)3 (LFuc)2 (Cer)1. GDP-L-fucose + G00084 <=> GDP + G00085 (R06222, EC 2.4.1.152, 2.4.1.-). Catalysed by 4-galactosyl-N-acetylglucosaminide 3-alpha-L-fucosyltransferase: 120817152, 120826554, fut9a; galactoside alpha-1,3-fucosyltransferase 4: 120827853.
- (Gal)4 (Glc)1 (GlcNAc)3 (LFuc)2 (Cer)1 => (Gal)4 (Glc)1 (GlcNAc)3 (LFuc)3 (Cer)1. GDP-L-fucose + G00085 <=> GDP + G00086 (R06224, EC 2.4.1.152, 2.4.1.-). Catalysed by 4-galactosyl-N-acetylglucosaminide 3-alpha-L-fucosyltransferase: 120817152, 120826554, fut9a; galactoside alpha-1,3-fucosyltransferase 4: 120827853.

This pathway is Glycosphingolipid biosynthesis - lacto and neolacto series - Gasterosteus aculeatus (three-spined stickleback).
KEGG pathway gat00601
Class: Metabolism > Glycan biosynthesis and metabolism

Modules complete in this genome
- Glycosphingolipid biosynthesis, lacto-series, LacCer => Lc4Cer (M00070)
- Glycosphingolipid biosynthesis, neolacto-series, LacCer => nLc4Cer (M00071)
